iron reduction and absorption

Organism: Malus domestica
Source: MdomesticaCyc enzyme list, placed on PMN pathways by enzyme name (computationally predicted pathway/genome database)

Reactions in order:
1. 2 siderophore-bound Fe(III) + NADH => 2 siderophore-bound Fe(II) + NAD+ + H+ (EC 1.16.1.7; FERRIC-CHELATE-REDUCTASE-RXN)
   enzyme: ferric-chelate reductase (NADH), encoded by MD01G1207100, MD01G1207200, MD06G1166400, MD07G1278000, MD07G1278100, MD08G1250800, MD15G1140500, MD01G1068100, MD01G1068200
2. a siderophore-bound Fe(II) + H+ => a siderophore + Fe2+ (RXN-14960; spontaneous)
3. 2 Fe2+ [out] => 2 Fe2+ [in] (TRANS-RXN-171; location: extracellular space to cytosol)
   enzyme: iron regulated transporter, encoded by MD13G1054100

Genes (10): MD01G1207100, MD01G1207200, MD06G1166400, MD07G1278000, MD07G1278100, MD08G1250800, MD15G1140500, MD01G1068100, MD01G1068200, MD13G1054100

Identifier: PWY-5934
Synonyms: Fe(III)-reduction; Fe(II) transport; Fe(III)-chelation and Fe(II) transport; strategy I iron uptake
Pathway class: Iron Metabolism
Evidence in the reference record: experimental
References: PMID 10067892, 11389759, 12084823

Summary (from the reference record of this pathway):
Iron deficiency effects all aspects of plant development especially photosynthesis, respiration, and growth processes. Though abundant in soil iron is frequently in an insoluble form and consequently plants have evolved several tightly regulated strategies to absorb this vital micronutrient. Chelation of Fe3+ by secreted molecules from the plant roots is one such strategy [PMID 17449639]. Under low Fe conditions an iron chelate reductase is induced wich reduce the Fe3+ to Fe2+. This is then taken into the plant by Fe-regulated transporters in the roots, this mechanism is wide spread in non graminaceous plants.
